Organism: Solanum lycopersicum
Source: TomatoCyc table of 20230103 (computationally predicted pathway/genome database)

Reactions in order:
1. an sn-glycerol 3-phosphate + H2O => an alcohol + sn-glycerol 3-phosphate + H+ (EC 3.1.4.46)
   enzyme: glycerophosphoryl diester phosphodiesterase, encoded by Solyc01g008570.1, Solyc01g009870.3, Solyc02g014530.4, Solyc05g161340.1, Solyc06g069470.3, Solyc07g065120.3, Solyc11g045040.2, Solyc12g014570.2
2. an electron-transfer quinone + sn-glycerol 3-phosphate [in] => an electron-transfer quinol + glycerone phosphate [in] (EC 1.1.5.3; location: inner membrane (sensu Gram-negative Bacteria))
   enzyme: glycerol-3-phosphate dehydrogenase, encoded by Solyc03g031630.3, Solyc11g008380.3

Genes (10): Solyc01g008570, Solyc01g009870, Solyc02g014530, Solyc05g161340, Solyc06g069470, Solyc07g065120, Solyc11g045040, Solyc12g014570, Solyc03g031630, Solyc11g008380

This is the pathway glycerophosphodiester degradation

Identifier: PWY-6952
Pathway class: Glycerol Degradation
Linked pathways: glycerone phosphate -> glycolysis I (from glucose 6-phosphate)
Evidence in the reference record: experimental

Summary (from the reference record of this pathway):
Escherichia coli K12 possesses two systems the salvage of glycerophosphoryl diesters, the Glp system and the Ugp system.

In the Glp system, the glpQ gene encodes a periplasmic glycerophosphoryl diester phosphodiesterase (periplasmic GDP) which hydrolyzes deacylated phospholipids to an alcohol and sn-glycerol 3-phosphate. The latter is then transported into the cell by the GlpT transporter. Periplasmic GDP is specific for the glycerophospho- moiety of the substrate, while the alcohol can be any one of several alcohols. This provides the cell with the capability of channeling a wide variety of glycerophosphodiesters into the glpQT-encoded dissimilatory system.

In the Ugp system the diesters are hydrolyzed during transport at the cytoplasmic side of the inner membrane to sn-glycerol 3-phosphate and an alcohol by a cytoplasmic GDP, an enzyme encoded by the ugpQ gene. The Ugp system is induced when the cells are starved for inorganic phospate, which is generates phosphate by the system [PMID 1851953].

In Escherichia coli sn-glycerol 3-phosphate can be further metabolized to glycerone phosphate by either of two membrane-bound enzymes, depending on the growth conditions. The presumed role of this process is the salvage of glycerol and glycerol phosphates generated by the breakdown of phospholipids and triacylglycerol. Under aerobic conditions, a homodimeric aerobic glycerol-3-P dehydrogenase (encoded by the glpD gene) is produced, which can accept either oxygen or nitrate as the electron acceptor [PMID 340460]. Under anaerobic conditions, a different glycerol-3-P dehydrogenase is preferentially expressed. This tri-heteromeric protein complex, which is encoded by the glpACB operon, channels the electrons from sn-glycerol 3-phosphate to either fumarate or nitrate [PMID 3286606].
